Ribosome - Chromobacterium rhizoryzae
KEGG pathway crz03010
Organism: Chromobacterium rhizoryzae (Prokaryotes > Bacteria > Betaproteobacteria > Chromobacterium)
Projected from a reference pathway through KEGG orthologs, so not all of it need apply to this organism.
Class: Genetic Information Processing > Translation

## Genes
* D1345_14225: 30S ribosomal protein S1 [K02945]
* rpsB (D1345_07270): 30S ribosomal protein S2 [K02967]
* D1345_02000: 30S ribosomal protein S3 [K02982]
* D1345_02090: 30S ribosomal protein S4 [K02986]
* D1345_02055: 30S ribosomal protein S5 [K02988]
* D1345_04115: 30S ribosomal protein S6 [K02990]
* D1345_01950: 30S ribosomal protein S7 [K02992]
* D1345_02040: 30S ribosomal protein S8 [K02994]
* D1345_03545: 30S ribosomal protein S9 [K02996]
* D1345_01965: 30S ribosomal protein S10 [K02946]
* D1345_02085: 30S ribosomal protein S11 [K02948]
* D1345_01945: 30S ribosomal protein S12 [K02950]
* D1345_02080: 30S ribosomal protein S13 [K02952]
* D1345_02035: 30S ribosomal protein S14 [K02954]
* D1345_06100: 30S ribosomal protein S15 [K02956]
* D1345_03655: 30S ribosomal protein S16 [K02959]
* D1345_02015: 30S ribosomal protein S17 [K02961]
* rpsR (D1345_04125): 30S ribosomal protein S18 [K02963]
* D1345_01990: 30S ribosomal protein S19 [K02965]
* D1345_03285: 30S ribosomal protein S20 [K02968]
* D1345_18745: 30S ribosomal protein S21 [K02970]
* D1345_01915: 50S ribosomal protein L1 [K02863]
* D1345_01985: 50S ribosomal protein L2 [K02886]
* D1345_01970: 50S ribosomal protein L3 [K02906]
* D1345_01975: 50S ribosomal protein L4 [K02926]
* D1345_02030: 50S ribosomal protein L5 [K02931]
* D1345_02045: 50S ribosomal protein L6 [K02933]
* D1345_01930: 50S ribosomal protein L7/L12 [K02935]
* D1345_04130: 50S ribosomal protein L9 [K02939]
* D1345_01925: 50S ribosomal protein L10 [K02864]
* rplK (D1345_01910): 50S ribosomal protein L11 [K02867]
* D1345_03540: 50S ribosomal protein L13 [K02871]
* D1345_02020: 50S ribosomal protein L14 [K02874]
* D1345_02065: 50S ribosomal protein L15 [K02876]
* D1345_02005: 50S ribosomal protein L16 [K02878]
* D1345_02100: 50S ribosomal protein L17 [K02879]
* D1345_02050: 50S ribosomal protein L18 [K02881]
* D1345_03670: 50S ribosomal protein L19 [K02884]
* D1345_06600: 50S ribosomal protein L20 [K02887]
* rplU (D1345_19665): 50S ribosomal protein L21 [K02888]
* D1345_01995: 50S ribosomal protein L22 [K02890]
* D1345_01980: 50S ribosomal protein L23 [K02892]
* D1345_02025: 50S ribosomal protein L24 [K02895]
* D1345_19320: 50S ribosomal protein L25 [K02897]
* D1345_19660: 50S ribosomal protein L27 [K02899]
* D1345_04860: 50S ribosomal protein L28 [K02902]
* D1345_02010: 50S ribosomal protein L29 [K02904]
* D1345_02060: 50S ribosomal protein L30 [K02907]
* D1345_15885: 50S ribosomal protein L31 [K02909]
* D1345_05100: 50S ribosomal protein L32 [K02911]
* rpmG (D1345_04865): 50S ribosomal protein L33 [K02913]
* rpmH (D1345_23710): 50S ribosomal protein L34 [K02914]
* D1345_06595: 50S ribosomal protein L35 [K02916]
* D1345_02075: 50S ribosomal protein L36 [K02919]
* D1345_00660: 23S ribosomal RNA [K01980]
* rrf (D1345_00665): 5S ribosomal RNA [K01985]
